Carbohydrate-active enzymes of one genome, by CAZy family (locus or protein name [GenBank protein]).
Glycoside Hydrolases (GH) in 54 proteins; GlycosylTransferases (GT) in 75 proteins; Polysaccharide Lyases (PL) in 1 proteins; Carbohydrate Esterases (CE) in 5 proteins; Carbohydrate-Binding Modules (CBM) in 9 proteins

GH1
  C770_GR4Chr3019 [AGA07919.1]
GH2
  C770_GR4pD0047 [AGA10173.1]
  C770_GR4Chr1979 [AGA06907.1]
GH3
  C770_GR4Chr1544 [AGA06496.1]
GH4
  C770_GR4pD0324 [AGA10445.1]
  C770_GR4pD0055 [AGA10181.1]
  C770_GR4pD0060 [AGA10186.1]
GH8
  C770_GR4pC1240 [AGA09924.1]
GH13
  C770_GR4pD0138 [AGA10263.1]
  C770_GR4pD1494 [AGA11597.1]
  C770_GR4Chr2509 [AGA07428.1]
  C770_GR4Chr0687 [AGA05657.1]
GH16
  C770_GR4pC0506 [AGA09229.1]
  C770_GR4pD0529 [AGA10647.1]
  C770_GR4pD0507 [AGA10625.1]
GH19
  C770_GR4pB107 (fragment) [AGA08585.1]
  C770_GR4pC1161 (fragment) [AGA09849.1]
GH20
  C770_GR4pD0752 [AGA10864.1]
GH23
  C770_GR4Chr2249 [AGA07174.1]
  C770_GR4Chr1584 [AGA06533.1]
  C770_GR4pA102 [AGA08414.1]
  C770_GR4pA098 [AGA08410.1]
  C770_GR4Chr2244 [AGA07169.1]
  C770_GR4Chr1066 [AGA06027.1]
GH25
  C770_GR4Chr2253 [AGA07178.1]
  C770_GR4Chr0870 [AGA05837.1]
  C770_GR4pD0903 [AGA11014.1]
GH26
  C770_GR4pD1153 [AGA11256.1]
GH33
  neuraminidase [AGA11552.1]
GH42
  C770_GR4pD0496 [AGA10614.1]
GH43+CBM91
  C770_GR4Chr1971 [AGA06899.1]
GH51
  C770_GR4pD0536 [AGA10654.1]
GH63
  C770_GR4pD0494 [AGA10612.1]
GH94
  C770_GR4pC1165 [AGA09853.1]
GH102
  C770_GR4Chr0010 [AGA05003.1]
GH103
  C770_GR4Chr2935 [AGA07838.1]
  C770_GR4Chr3408 [AGA08286.1]
  C770_GR4Chr2254 [AGA07179.1]
  C770_GR4Chr0242 [AGA05221.1]
GH127
  C770_GR4pD0078 [AGA10204.1]
GH144
  C770_GR4pC1164 [AGA09852.1]
  C770_GR4Chr2342 [AGA07266.1]
GH148
  C770_GR4pD0286 [AGA10411.1]
GH154
  C770_GR4pD1078 [AGA11184.1]
GH172
  C770_GR4pD1363 [AGA11466.1]
GH176
  C770_GR4pD1477 [AGA11580.1]
GHnc
  C770_GR4Chr2418 [AGA07337.1]
  C770_GR4Chr0666 [AGA05636.1]
GT1
  C770_GR4pD0809 [AGA10920.1]
  C770_GR4pD0811 [AGA10922.1]
  C770_GR4pC0237 [AGA08970.1]
GT2
  C770_GR4Chr1594 [AGA06541.1]
  C770_GR4pD0176 [AGA10301.1]
  C770_GR4pD0722 [AGA10836.1]
  C770_GR4pD0691 [AGA10807.1]
  C770_GR4pD0512 [AGA10630.1]
  C770_GR4pD0503 [AGA10621.1]
  C770_GR4pD0514 [AGA10632.1]
  C770_GR4Chr0681 [AGA05651.1]
  C770_GR4pD0285 [AGA10410.1]
  C770_GR4pD0504 [AGA10622.1]
  C770_GR4pD0926 [AGA11037.1]
  C770_GR4Chr1047 [AGA06009.1]
  C770_GR4pD1155 [AGA11258.1]
  C770_GR4pC1004 [AGA09696.1]
  C770_GR4Chr2069 [AGA06997.1]
  C770_GR4pC1242 [AGA09926.1]
  C770_GR4pD0505 [AGA10623.1]
  C770_GR4pD0721 [AGA10835.1]
  C770_GR4pD1211 [AGA11314.1]
  C770_GR4pD1020 [AGA11127.1]
GT2+GT4
  C770_GR4pD0684 [AGA10800.1]
GT4
  C770_GR4pD0841 [AGA10952.1]
  C770_GR4pD0686 [AGA10802.1]
  C770_GR4pD0916 [AGA11027.1]
  C770_GR4pD0810 [AGA10921.1]
  C770_GR4pD0696 [AGA10812.1]
  C770_GR4Chr1596 [AGA06543.1]
  C770_GR4pD0693 [AGA10809.1]
  C770_GR4Chr1246 [AGA06206.1]
  C770_GR4pD0917 [AGA11028.1]
  C770_GR4pD0283 [AGA10408.1]
  C770_GR4pD1354 [AGA11457.1]
  C770_GR4pD0915 [AGA11026.1]
  C770_GR4pD0840 [AGA10951.1]
  C770_GR4pD0938 [AGA11049.1]
  C770_GR4Chr1595 [AGA06542.1]
  C770_GR4Chr1243 [AGA06203.1]
  C770_GR4pD0279 [AGA10404.1]
  C770_GR4pD0561 [AGA10679.1]
  C770_GR4Chr1597 [AGA06544.1]
  C770_GR4pD1476 [AGA11579.1]
  C770_GR4pD0822 (fragment) [AGA10933.1]
  C770_GR4pD0824 [AGA10935.1]
  C770_GR4pD0832 [AGA10943.1]
  C770_GR4pD1021 [AGA11128.1]
GT5
  C770_GR4pD0206 [AGA10331.1]
  C770_GR4Chr2973 [AGA07874.1]
GT8
  C770_GR4pD0924 [AGA11035.1]
  C770_GR4Chr2871 [AGA07777.1]
GT19
  C770_GR4Chr1525 [AGA06477.1]
GT20
  C770_GR4pC1306 [AGA09990.1]
GT28
  C770_GR4Chr2232 [AGA07158.1]
GT30
  C770_GR4Chr0807 [AGA05775.1]
GT35
  C770_GR4Chr2970 [AGA07871.1]
GT51
  C770_GR4pC0087 [AGA08828.1]
  C770_GR4Chr0184 [AGA05169.1]
  C770_GR4Chr3361 [AGA08241.1]
  C770_GR4Chr1342 [AGA06299.1]
  C770_GR4Chr1015 [AGA05977.1]
  C770_GR4pD0778 [AGA10890.1]
  C770_GR4pC0339 [AGA09066.1]
GT73
  C770_GR4pD1042 [AGA11149.1]
GT83
  C770_GR4Chr1046 [AGA06008.1]
  C770_GR4pD1040 [AGA11147.1]
GT84+GH189+GH94
  C770_GR4Chr3377 [AGA08255.1]
GT107
  C770_GR4pD1025 [AGA11132.1]
  C770_GR4pD1008 [AGA11115.1]
GT119
  C770_GR4Chr2233 [AGA07159.1]
GTnc
  C770_GR4Chr0838 [AGA05806.1]
  C770_GR4pD1045 [AGA11152.1]
  C770_GR4pD0918 [AGA11029.1]
PL1
  C770_GR4pD0836 [AGA10947.1]
CE4
  C770_GR4pC1003 [AGA09695.1]
  C770_GR4pD0792 [AGA10903.1]
  C770_GR4pD0423 [AGA10541.1]
CE9
  C770_GR4Chr0207 [AGA05192.1]
CE11
  C770_GR4Chr2223 [AGA07149.1]
CBM48+GH13
  C770_GR4pD0339 [AGA10460.1]
  C770_GR4Chr2975 [AGA07876.1]
  C770_GR4pD0340 [AGA10461.1]
  C770_GR4Chr2971 [AGA07872.1]
CBM50
  C770_GR4Chr0047 [AGA05040.1]
  C770_GR4Chr1128 [AGA06089.1]
  C770_GR4Chr2929 [AGA07832.1]
CBM50+CBM50
  C770_GR4Chr1555 [AGA06507.1]

Name of this entry: Sinorhizobium meliloti GR4.